Starch and sucrose metabolism in Streptococcus suis BM407
Subsystem of EMBL GEMs Streptococcus suis BM407, a genome-scale metabolic model of Streptococcus suis BM407. It holds 3 reactions and 5 genes.
The model file names no subsystems; reactions are grouped by the subsystem or pathway that their identifiers have in BiGG, VMH, KEGG or MetaCyc, so a group may be only a fragment of its pathway.

- H2O + Cellobiose → 2 D-Glucose in the cytosol. Beta-glucosidase (EC 3.2.1.74), encoded by YP_003028541.1 or YP_003029678.1.
- ATP + H2O + Cellobiose → ADP + D-Glucose 6-phosphate + D-Glucose + H+ in the cytosol. Beta-glucoside kinase, encoded by YP_003029474.1.
- H2O + Maltose → 2 D-Glucose in the cytosol. Alpha glucosidase (EC 3.2.1.20), encoded by YP_003028110.1 or YP_003029149.1.

Genes: YP_003028541.1, YP_003029678.1, YP_003029474.1, YP_003028110.1, YP_003029149.1